A KEGG organism pathway
Organism: Lytechinus variegatus (green sea urchin) (Eukaryotes > Animals > other Deuterostomes > Echinoderms)
Genes are placed on KEGG's reference pathway by orthology. The organism may not use every step.

Genes:
* 121413120: RING-box protein 1 [K03868; EC 2.3.2.32]
* 121430336: cullin-4A-like [K10609]
* 121430414: cullin-4A-like [K10609]
* 121421599: DNA damage-binding protein 1-like [K10610]
* 121421632: DNA damage-binding protein 1-like isoform X1 [K10610]
* 121427623: DNA damage-binding protein 2-like isoform X1 [K10140]
* 121423433: UV excision repair protein RAD23 homolog B-like [K10839]
* 121424466: UV excision repair protein RAD23 homolog B-like [K10839]
* 121410935: caltractin [K10840]
* 121411176: caltractin [K10840]
* 121424561: DNA excision repair protein ERCC-8-like [K10570]
* 121424593: DNA excision repair protein ERCC-8-like [K10570]
* 121422380: DNA excision repair protein ERCC-6-like isoform X1 [K10841]
* uvssa (121425170): UV-stimulated scaffold protein A-like [K23720]
* 121429654: DNA-directed RNA polymerase II subunit RPB1-like [K03006; EC 2.7.7.6]
* 121425666: DNA-directed RNA polymerase II subunit RPB2 [K03010; EC 2.7.7.6]
* 121407307: DNA-directed RNA polymerase II subunit RPB3-like [K03011]
* 121407367: DNA-directed RNA polymerase II subunit RPB3-like [K03011]
* polr2d (121427491): DNA-directed RNA polymerase II subunit RPB4-like [K03012]
* polr2e (121423844): DNA-directed RNA polymerases I, II, and III subunit RPABC1 isoform X1 [K03013]
* 121413746: DNA-directed RNA polymerases I, II, and III subunit RPABC2-like [K03014]
* 121414128: DNA-directed RNA polymerases I, II, and III subunit RPABC2-like [K03014]
* polr2g (121418985): DNA-directed RNA polymerase II subunit RPB7 [K03015]
* polr2h (121420416): DNA-directed RNA polymerases I, II, and III subunit RPABC3-like [K03016]
* polr2i (121418748): DNA-directed RNA polymerase II subunit RPB9-like [K03017]
* 121409007: DNA-directed RNA polymerase II subunit RPB11-a [K03008]
* 121415782: DNA-directed RNA polymerase II subunit GRINL1A-like [K21987]
* cdk7 (121415104): cyclin-dependent kinase 7-like [K02202; EC 2.7.11.22, 2.7.11.23]
* mnat1 (121418330): CDK-activating kinase assembly factor MAT1-like [K10842]
* 121411123: cyclin-H-like [K06634]
* 121411174: cyclin-H-like [K06634]
* 121426120: general transcription and DNA repair factor IIH helicase subunit XPB-like [K10843; EC 5.6.2.4]
* ercc2 (121418214): general transcription and DNA repair factor IIH helicase subunit XPD-like [K10844; EC 5.6.2.3]
* gtf2h1 (121421426): general transcription factor IIH subunit 1-like [K03141]
* 121427620: general transcription factor IIH subunit 2-like [K03142]
* 121409135: general transcription factor IIH subunit 3-like isoform X1 [K03143]
* 121429338: general transcription factor IIH subunit 4-like [K03144]
* xpa (121415422): DNA repair protein complementing XP-A cells-like isoform X1 [K10847]
* 121408790: replication protein A 70 kDa DNA-binding subunit-like isoform X1 [K07466]
* 121430859: replication protein A 32 kDa subunit-B-like [K10739]
* rpa3 (121426129): replication protein A 14 kDa subunit-like [K10740]
* 121423889: DNA repair endonuclease XPF-like isoform X1 [K10848; EC 3.1.-.-]
* 121424316: DNA repair endonuclease XPF-like [K10848; EC 3.1.-.-]
* ercc1 (121422209): DNA excision repair protein ERCC-1-like [K10849]
* 121421151: DNA polymerase delta catalytic subunit-like isoform X1 [K02327; EC 2.7.7.7]
* 121422360: DNA polymerase delta subunit 2-like [K02328]
* 121422830: DNA polymerase delta subunit 2-like [K02328]
* pold3 (121429881): DNA polymerase delta subunit 3-like [K03504]
* 121408448: DNA polymerase delta subunit 4-like [K03505]
* 121408512: DNA polymerase delta subunit 4-like [K03505]
* 121419874: DNA polymerase epsilon catalytic subunit A-like isoform X1 [K02324; EC 2.7.7.7]
* pole2 (121418907): DNA polymerase epsilon subunit 2-like [K02325; EC 2.7.7.7]
* pole3 (121428701): DNA polymerase epsilon subunit 3-like [K02326; EC 2.7.7.7]
* 121423997: DNA polymerase epsilon subunit 4-like [K03506; EC 2.7.7.7]
* 121431754: proliferating cell nuclear antigen-like [K04802]
* rfc1 (121416370): replication factor C subunit 1-like [K10754]
* rfc2 (121409292): replication factor C subunit 2-like [K10755]
* 121429977: replication factor C subunit 4-like [K10755]
* 121408976: replication factor C subunit 5-like [K10756]
* rfc3 (121412879): LOW QUALITY PROTEIN: replication factor C subunit 3-like [K10756]
* 121423093: DNA ligase 1-like [K10747; EC 6.5.1.1, 6.5.1.6, 6.5.1.7]

The pathway described above: Nucleotide excision repair - Lytechinus variegatus (green sea urchin)
KEGG pathway lvg03420
Class: Genetic Information Processing > Replication and repair
